Sterol Biosynthesis in Corynebacterium sphenisci DSM 44792
Subsystem of EMBL GEMs Corynebacterium sphenisci DSM 44792, a genome-scale metabolic model of Corynebacterium sphenisci DSM 44792. It holds 6 reactions and 3 genes.
The model file names no subsystems; reactions are grouped by the subsystem or pathway that their identifiers have in BiGG, VMH, KEGG or MetaCyc, so a group may be only a fragment of its pathway.

1. Mevalonate kinase  atp, EC 2.7.1.36
   ATP + R Mevalonate => ADP + H+ + R 5 Phosphomevalonate  (cytosol)
   Genes: WP_084210185.1

2. Phosphomevalonate kinase, EC 2.7.4.2
   ATP + R 5 Phosphomevalonate => ADP + R 5 Diphosphomevalonate  (cytosol)
   Genes: WP_075691251.1

3. Diphosphomevalonate decarboxylase, EC 4.1.1.33
   ATP + R 5 Diphosphomevalonate => ADP + CO2 + Isopentenyl diphosphate + Phosphate  (cytosol)
   Genes: WP_075691250.1

4. Mevalonate kinase  ctp, EC 2.7.1.36
   CTP + R Mevalonate => CDP + H+ + R 5 Phosphomevalonate  (cytosol)
   Genes: WP_084210185.1

5. Mevalonate kinase  gtp, EC 2.7.1.36
   GTP + R Mevalonate => GDP + H+ + R 5 Phosphomevalonate  (cytosol)
   Genes: WP_084210185.1

6. Mevalonate kinase  utp, EC 2.7.1.36
   UTP + R Mevalonate => H+ + UDP + R 5 Phosphomevalonate  (cytosol)
   Genes: WP_084210185.1